Fatty Acid Metabolism in Bacillus vietnamensis NBRC 101237
Subsystem of EMBL GEMs Bacillus vietnamensis NBRC 101237, a genome-scale metabolic model of Bacillus vietnamensis NBRC 101237. It holds 3 reactions.
The model file names no subsystems; reactions are grouped by the subsystem or pathway that their identifiers have in BiGG, VMH, KEGG or MetaCyc, so a group may be only a fragment of its pathway.

1. PLIPA1E160, EC 3.1.1.32
   H2O + Phosphatidylethanolamine (dihexadecanoyl, n-C16:0) -> 2-Acyl-sn-glycero-3-phosphoethanolamine (n-C16:0) + H+ + Hexadecanoate (n-C16:0)  (cytosol)

2. Fatty acid synthase  n C181
   4 H+ + Hexadecanoate (n-C16:0) + Malonyl-CoA + 3 NADPH + O2 -> CO2 + CoA + 3 H2O + 3 NADP+ + Octadecenoate (n-C18:1)  (cytosol)

3. PLIPA1E180, EC 3.1.1.32
   H2O + Phosphatidylethanolamine (dioctadecanoyl, n-C18:0) -> 2-Acyl-sn-glycero-3-phosphoethanolamine (n-C18:0) + H+ + Octadecanoate (n-C18:0)  (cytosol)